Organism: Hominimerdicola alba SY3. Proteins placed by automatic annotation (unreviewed entries).

Sub-pathway: UDP-alpha-D-glucuronate from UDP-alpha-D-glucose
Step 1 of 1: UDP-glucose 6-dehydrogenase (EC 1.1.1.22). Genes: RASY3_04070 (A0A011VZU4)
  UDP-alpha-D-glucose + 2 NAD(+) + H2O = UDP-alpha-D-glucuronate + 2 NADH + 3 H(+) [RHEA:23596]

Pathway: UDP-alpha-D-glucuronate biosynthesis (nucleotide-sugar biosynthesis) in Hominimerdicola alba SY3.
